Photosynthesis > photophosphorylation > photosystem II > repair and reassembly cycle > assembly factor (CYP38)
Magnolia biondii, MapMan bin assignment (PLAZA 5.0)

Identifier: 1.1.1.4.8
Parent bin: Photosynthesis > photophosphorylation > photosystem II > repair and reassembly cycle

Genes assigned to this bin (1):
- MBI10_g11072_MAGBIO
